A KEGG organism pathway
Organism: Sinorhizobium terangae (Prokaryotes > Bacteria > Alphaproteobacteria > Sinorhizobium)
Genes are placed on KEGG's reference pathway by orthology. The organism may not use every step.

Interactions and regulation (reference wiring, genes placed by orthology)
  ptsP activates QA637_16905 [ptsH]/QA637_21725 [ptsH] by phosphorylation.
  QA637_16905 [ptsH]/QA637_21725 [ptsH] activates QA637_16910 [manXa] by phosphorylation.
  QA637_16910 [manXa] is linked to D-Mannose 6-phosphate (relation type not given).
  D-Mannose is linked to QA637_16910 [manXa] (relation type not given).
  Nitrogen is linked to ptsN (relation type not given).

Genes
  ptsP (QA637_21730): phosphoenolpyruvate--protein phosphotransferase [K08483; EC 2.7.3.9]
  QA637_16905: HPr family phosphocarrier protein [K02784]
  QA637_21725: HPr family phosphocarrier protein [K02784]
  QA637_16910: PTS sugar transporter subunit IIA [K02793; EC 2.7.1.191]
  ptsP (QA637_13255): phosphoenolpyruvate--protein phosphotransferase [K08484; EC 2.7.3.9]
  ptsN (QA637_00080): PTS IIA-like nitrogen regulatory protein PtsN [K02806; EC 2.7.1.-]

This pathway is Phosphotransferase system (PTS) - Sinorhizobium terangae.
KEGG pathway steg02060
Class: Environmental Information Processing > Membrane transport
